Selenocysteinyl-tRNA(Sec) biosynthesis in Anser brachyrhynchus

Class: Aminoacyl-tRNA biosynthesis. Proteins placed by automatic annotation (unreviewed entries).

Sub-pathway: selenocysteinyl-tRNA(Sec) from L-seryl-tRNA(Sec) (archaeal/eukaryal route)
Step 2 of 2: O-phospho-L-seryl-tRNA(Sec):L-selenocysteinyl-tRNA synthase (EC 2.9.1.2). Genes: SEPSECS (A0A8B9CAU4)
  O-phospho-L-seryl-tRNA(Sec) + selenophosphate + H2O = L-selenocysteinyl-tRNA(Sec) + 2 phosphate [RHEA:25041]
